Phenylalanine, tyrosine and tryptophan biosynthesis - Bacillus zhangzhouensis
KEGG pathway bzh00400
Organism: Bacillus zhangzhouensis (Prokaryotes > Bacteria > Bacilli > Bacillus)
Derived from the reference map by orthology, which does not show that the pathway is active here.
Only part of this genome's gene assignments is listed here.
Class: Metabolism > Amino acid metabolism

## Shikimate pathway, phosphoenolpyruvate + erythrose-4P => chorismate (module M00022, complete in this genome)
1) Phosphoenolpyruvate + D-Erythrose 4-phosphate => 2-Dehydro-3-deoxy-D-arabino-heptonate 7-phosphate. Phosphoenolpyruvate + D-Erythrose 4-phosphate + H2O <=> 2-Dehydro-3-deoxy-D-arabino-heptonate 7-phosphate + Orthophosphate (R01826, EC 2.5.1.54). Catalysed by 3-deoxy-7-phosphoheptulonate synthase / chorismate mutase: NF868_12310.
2) 2-Dehydro-3-deoxy-D-arabino-heptonate 7-phosphate => 3-Dehydroquinate. 2-Dehydro-3-deoxy-D-arabino-heptonate 7-phosphate <=> 3-Dehydroquinate + Orthophosphate (R03083, EC 4.2.3.4). Catalysed by 3-dehydroquinate synthase: aroB (NF868_09045).
3) 3-Dehydroquinate <=> 3-Dehydroshikimate. 3-Dehydroquinate <=> 3-Dehydroshikimate + H2O (R03084, EC 4.2.1.10). Catalysed by 3-dehydroquinate dehydratase II: aroQ (NF868_09905).
4) 3-Dehydroshikimate <=> Shikimate. Shikimate + NADP+ <=> 3-Dehydroshikimate + NADPH + H+ (R02413, EC 1.1.1.25). Catalysed by shikimate dehydrogenase: aroE (NF868_10505).
5) Shikimate => Shikimate 3-phosphate. ATP + Shikimate <=> ADP + Shikimate 3-phosphate (R02412, EC 2.7.1.71). Catalysed by shikimate kinase: NF868_01615.
6) Shikimate 3-phosphate <=> 5-O-(1-Carboxyvinyl)-3-phosphoshikimate. Phosphoenolpyruvate + Shikimate 3-phosphate <=> Orthophosphate + 5-O-(1-Carboxyvinyl)-3-phosphoshikimate (R03460, EC 2.5.1.19). Catalysed by 3-phosphoshikimate 1-carboxyvinyltransferase: aroA (NF868_08995).
7) 5-O-(1-Carboxyvinyl)-3-phosphoshikimate => Chorismate. 5-O-(1-Carboxyvinyl)-3-phosphoshikimate <=> Chorismate + Orthophosphate (R01714, EC 4.2.3.5). Catalysed by chorismate synthase: aroC (NF868_09050).

## Tryptophan biosynthesis, chorismate => tryptophan (module M00023, partly present)
1) Chorismate => Anthranilate. Chorismate + Ammonia <=> Anthranilate + Pyruvate + H2O (R00985, EC 4.1.3.27). Catalysed by anthranilate synthase component I: trpE (NF868_09035). Alternatively: Chorismate + L-Glutamine <=> Anthranilate + Pyruvate + L-Glutamate (R00986, EC 4.1.3.27). Catalysed by anthranilate synthase component I: trpE.
2) Anthranilate <=> N-(5-Phospho-D-ribosyl)anthranilate. N-(5-Phospho-D-ribosyl)anthranilate + Diphosphate <=> Anthranilate + 5-Phospho-alpha-D-ribose 1-diphosphate (R01073, EC 2.4.2.18). Catalysed by anthranilate phosphoribosyltransferase: trpD (NF868_09030).
3) N-(5-Phospho-D-ribosyl)anthranilate <=> 1-(2-Carboxyphenylamino)-1-deoxy-D-ribulose 5-phosphate (R03509, EC 5.3.1.24). Catalysed by phosphoribosylanthranilate isomerase: NF868_09020.
4) 1-(2-Carboxyphenylamino)-1-deoxy-D-ribulose 5-phosphate <=> Indoleglycerol phosphate. 1-(2-Carboxyphenylamino)-1-deoxy-D-ribulose 5-phosphate <=> Indoleglycerol phosphate + CO2 + H2O (R03508, EC 4.1.1.48). Catalysed by indole-3-glycerol phosphate synthase: trpC (NF868_09025).
5) Indoleglycerol phosphate <=> L-Tryptophan. L-Serine + Indoleglycerol phosphate <=> L-Tryptophan + D-Glyceraldehyde 3-phosphate + H2O (R02722, EC 4.2.1.20). Catalysed by tryptophan synthase alpha chain: trpA (NF868_09010); tryptophan synthase beta chain: trpB (NF868_09015).

## Phenylalanine biosynthesis, chorismate => phenylpyruvate => phenylalanine (module M00024, partly present)
1) Chorismate <=> Prephenate (R01715, EC 5.4.99.5). Catalysed by chorismate mutase: aroH (NF868_09040); chorismate mutase: NF868_10970; 3-deoxy-7-phosphoheptulonate synthase / chorismate mutase: NF868_12310.
2) Prephenate => Phenylpyruvate. Prephenate <=> Phenylpyruvate + H2O + CO2 (R01373, EC 4.2.1.51). Catalysed by prephenate dehydratase: pheA (NF868_10965).
3) Phenylpyruvate <=> L-Phenylalanine. L-Phenylalanine + 2-Oxoglutarate <=> Phenylpyruvate + L-Glutamate (R00694, EC 2.6.1.9). Catalysed by histidinol-phosphate aminotransferase: hisC (NF868_09005).

## Tyrosine biosynthesis, chorismate => HPP => tyrosine (module M00025, partly present)
1) Chorismate <=> Prephenate. Reaction R01715 (aroH, NF868_10970, NF868_12310), as in step 1 of module M00024.
2) Prephenate <=> 3-(4-Hydroxyphenyl)pyruvate. Prephenate + NAD+ <=> 3-(4-Hydroxyphenyl)pyruvate + CO2 + NADH + H+ (R01728, EC 1.3.1.12). Catalysed by prephenate dehydrogenase: NF868_09000.
3) 3-(4-Hydroxyphenyl)pyruvate <=> L-Tyrosine. L-Tyrosine + 2-Oxoglutarate <=> 3-(4-Hydroxyphenyl)pyruvate + L-Glutamate (R00734, EC 2.6.1.9). Catalysed by histidinol-phosphate aminotransferase: hisC.

## Further reactions
L-Arogenate => L-Phenylalanine. L-Arogenate <=> L-Phenylalanine + H2O + CO2 (R00691, EC 4.2.1.51). Catalysed by prephenate dehydratase: pheA.
Indoleglycerol phosphate <=> Indole. Indoleglycerol phosphate <=> Indole + D-Glyceraldehyde 3-phosphate (R02340, EC 4.2.1.20). Catalysed by tryptophan synthase alpha chain: trpA; tryptophan synthase beta chain: trpB.
Indole => L-Tryptophan. L-Serine + Indole <=> L-Tryptophan + H2O (R00674, EC 4.2.1.20). Catalysed by tryptophan synthase alpha chain: trpA; tryptophan synthase beta chain: trpB.

## Modules complete in this genome
Shikimate pathway, phosphoenolpyruvate + erythrose-4P => chorismate (M00022)
